7,8-dihydroneopterin triphosphate biosynthesis in Arthrobacter cupressi

Class: Cofactor biosynthesis. Proteins placed by automatic annotation (unreviewed entries).

Sub-pathway: 7,8-dihydroneopterin triphosphate from GTP
Step 1 of 1: GTP cyclohydrolase I (EC 3.5.4.16). Genes: folE (SAMN05216555_106224, A0A1G8QM45)
  GTP + H2O = 7,8-dihydroneopterin 3'-triphosphate + formate + H(+) [RHEA:17473]
